Organism: Ovis aries

Receptors in cell-cell communication lists:
FZD10: listed by ConnectomeDB2025; inferred from the human pair; PMID 29717114
FZD5: listed by ConnectomeDB2025; inferred from the human pair; PMID 34564708
FZD6: listed by ConnectomeDB2025; inferred from the human pair; PMID 29717114
FZD7: listed by ConnectomeDB2025; inferred from the human pair; PMID 10862746
FZD8: listed by ConnectomeDB2025; inferred from the human pair; PMID 29717114
MUSK: listed by ConnectomeDB2025; inferred from the human pair; PMID 22309736
ROR2: listed by ConnectomeDB2025; inferred from the human pair; PMID 34911552

Ligand: WNT11